# Biosynthesis of various plant secondary metabolites - Serinicoccus hydrothermalis
KEGG pathway serj00999
Organism: Serinicoccus hydrothermalis (Prokaryotes > Bacteria > Actinomycetota > Serinicoccus)
Genes are placed on KEGG's reference pathway by orthology. The organism may not use every step.
Class: Metabolism > Biosynthesis of other secondary metabolites

Reactions
- L-Methionine => S-Adenosyl-L-methionine. Orthophosphate + Diphosphate + S-Adenosyl-L-methionine <=> ATP + L-Methionine + H2O (R00177, EC 2.5.1.6). Catalysed by S-adenosylmethionine synthetase: SGUI_0201.
- cis-beta-D-Glucosyl-2-hydroxycinnamate => cis-2-Hydroxycinnamate. cis-beta-D-Glucosyl-2-hydroxycinnamate + H2O <=> cis-2-Hydroxycinnamate + D-Glucose (R04998, EC 3.2.1.21). Catalysed by beta-glucosidase: SGUI_1765; beta-glucosidase: SGUI_0775.
